Carbohydrate-active enzymes of one genome, by CAZy family (locus or protein name [GenBank protein]).
Glycoside Hydrolases (GH) in 19 proteins; GlycosylTransferases (GT) in 41 proteins; Carbohydrate Esterases (CE) in 3 proteins; Carbohydrate-Binding Modules (CBM) in 8 proteins

GH1 (1): NYR82_08260 [WGE76862.1]
GH2 (1): NYR82_01515 [WGE77593.1]
GH3 (1): NYR82_05745 (NagZ) [WGE76441.1]
GH13 (1): NYR82_06795 (TreC) [WGE76611.1]
GH19 (2): NYR82_04635 [WGE78124.1]; NYR82_04595 [WGE78116.1]
GH20 (1): NYR82_05670 [WGE76427.1]
GH23 (2): NYR82_10065 (MltC) [WGE77164.1]; NYR82_03590 [WGE77944.1]
GH24 (1): NYR82_04150 [WGE78039.1]
GH32 (1): NYR82_07145 [WGE76671.1]
GH36 (1): NYR82_05560 [WGE76409.1]
GH43+CBM91 (1): NYR82_08120 [WGE76838.1]
GH102 (1): NYR82_04560 (MltA) [WGE78111.1]
GH103 (1): NYR82_03405 [WGE77913.1]
GHnc (1): NYR82_08335 (MltG) [WGE76874.1]
GT2 (10): NYR82_08365 [WGE76879.1]; NYR82_01130 [WGE78260.1]; NYR82_09945 (fragment) [WGE77140.1]; NYR82_10445 [WGE77225.1]; NYR82_06315 [WGE76529.1]; NYR82_07595 (PgaC) [WGE76747.1]; NYR82_09950 (fragment) [WGE77141.1]; NYR82_01135 [WGE77528.1]; NYR82_10435 [WGE77223.1]; NYR82_10425 [WGE77221.1]
GT4 (2): NYR82_09955 [WGE77142.1]; NYR82_00135 [WGE77367.1]
GT5 (1): NYR82_02150 (GlgA) [WGE77698.1]
GT8 (5): NYR82_09065 [WGE76998.1]; NYR82_08155 (fragment) [WGE76845.1]; NYR82_03600 [WGE77946.1]; NYR82_04790 [WGE78151.1]; NYR82_08150 (fragment) [WGE76844.1]
GT9 (4): NYR82_05900 [WGE76465.1]; NYR82_02380 [WGE77738.1]; NYR82_01760 [WGE78266.1]; NYR82_10245 (WaaF) [WGE77190.1]
GT25 (3): NYR82_01120 [WGE77526.1]; NYR82_06595 [WGE76578.1]; NYR82_01755 [WGE77634.1]
GT26 (1): NYR82_09755 (RffM) [WGE77117.1]
GT28 (1): NYR82_07010 (MurG) [WGE76647.1]
GT32 (1): NYR82_07885 [WGE76797.1]
GT35 (2): NYR82_00550 (GlgP) [WGE77434.1]; NYR82_02155 [WGE77699.1]
GT41 (1): NYR82_09015 [WGE76988.1]
GT51 (2): NYR82_02795 (MtgA) [WGE78272.1]; NYR82_08295 (MrcB) [WGE76869.1]
GT52 (1): NYR82_01115 [WGE77525.1]
GT80 (1): NYR82_08715 (fragment) [WGE76938.1]
GT111 (1): NYR82_10450 [WGE77226.1]
GT119 (2): NYR82_09265 (RodA) [WGE77030.1]; NYR82_07015 (FtsW) [WGE76648.1]
GT120 (1): NYR82_09750 (WzyE) [WGE77116.1]
GT122 (1): NYR82_00140 [WGE77368.1]
GT129 (1): NYR82_01125 [WGE77527.1]
CE4+GH153 (1): NYR82_07600 (PgaB) [WGE76748.1]
CE9 (1): NYR82_09690 (NagA) [WGE77106.1]
CE11 (1): NYR82_06980 (LpxC) [WGE76641.1]
CBM13 (1): NYR82_07485 [WGE76725.1]
CBM48+GH13 (2): NYR82_02135 (GlgB) [WGE77695.1]; NYR82_02140 (GlgX) [WGE77696.1]
CBM50 (4): NYR82_05875 [WGE76460.1]; NYR82_07555 [WGE76739.1]; NYR82_10375 (LysM) [WGE77214.1]; NYR82_07565 [WGE76741.1]

The entry described above is Actinobacillus equuli subsp. haemolyticus 3090.